A KEGG organism pathway
Organism: Brachybacterium faecium (Prokaryotes > Bacteria > Actinomycetota > Brachybacterium)
Derived from the reference map by orthology, which does not show that the pathway is active here.

## Reaction sequence 1
1. Pantothenate => D-4'-Phosphopantothenate. ATP + Pantothenate <=> ADP + D-4'-Phosphopantothenate (R03018, EC 2.7.1.33). Catalysed by type I pantothenate kinase: Bfae_23200.
2. D-4'-Phosphopantothenate => (R)-4'-Phosphopantothenoyl-L-cysteine. CTP + D-4'-Phosphopantothenate + L-Cysteine <=> CMP + Diphosphate + (R)-4'-Phosphopantothenoyl-L-cysteine (R04231, EC 6.3.2.5). Catalysed by phosphopantothenoylcysteine decarboxylase / phosphopantothenate---cysteine ligase: Bfae_14820.
3. (R)-4'-Phosphopantothenoyl-L-cysteine => Pantetheine 4'-phosphate. (R)-4'-Phosphopantothenoyl-L-cysteine <=> Pantetheine 4'-phosphate + CO2 (R03269, EC 4.1.1.36). Catalysed by phosphopantothenoylcysteine decarboxylase / phosphopantothenate---cysteine ligase: Bfae_14820.
4. Pantetheine 4'-phosphate <=> Dephospho-CoA. ATP + Pantetheine 4'-phosphate <=> Diphosphate + Dephospho-CoA (R03035, EC 2.7.7.3). Catalysed by pantetheine-phosphate adenylyltransferase: Bfae_18380.
5. Dephospho-CoA => CoA. ATP + Dephospho-CoA <=> ADP + CoA (R00130, EC 2.7.1.24). Catalysed by dephospho-CoA kinase: Bfae_15060.

## Reaction sequence 2 (genes listed for only part of it)
1. L-Valine <=> 3-Methyl-2-oxobutanoic acid. L-Valine + 2-Oxoglutarate <=> 3-Methyl-2-oxobutanoic acid + L-Glutamate (R01214, EC 2.6.1.42). Catalysed by branched-chain amino acid aminotransferase: Bfae_18760.
2. 3-Methyl-2-oxobutanoic acid => 2-Dehydropantoate. 5,10-Methylenetetrahydrofolate + 3-Methyl-2-oxobutanoic acid + H2O <=> Tetrahydrofolate + 2-Dehydropantoate (R01226, EC 2.1.2.11). Catalysed by 3-methyl-2-oxobutanoate hydroxymethyltransferase: Bfae_16600.
3. 2-Dehydropantoate <=> (R)-Pantoate. Reaction R02472. No gene is listed for this step.
4. New starting compound: L-Aspartate => beta-Alanine. L-Aspartate <=> beta-Alanine + CO2 (R00489, EC 4.1.1.11). Catalysed by aspartate 1-decarboxylase: Bfae_12570.
5. (R)-Pantoate + beta-Alanine => Pantothenate. ATP + (R)-Pantoate + beta-Alanine <=> AMP + Diphosphate + Pantothenate (R02473, EC 6.3.2.1). Catalysed by pantoate--beta-alanine ligase: Bfae_12880.

## Further reactions
3-Aminopropanal => beta-Alanine. 3-Aminopropanal + NAD+ + H2O <=> beta-Alanine + NADH + H+ (R00904, EC 1.2.1.3). Catalysed by aldehyde dehydrogenase (NAD+): Bfae_02560.
CoA + Apo-[acyl-carrier protein] => Acyl-carrier protein + Adenosine 3',5'-bisphosphate. CoA + Apo-[acyl-carrier protein] <=> Adenosine 3',5'-bisphosphate + Acyl-carrier protein (R01625, EC 2.7.8.7). Catalysed by holo-[acyl-carrier protein] synthase: Bfae_23180.
Pyruvate => (S)-2-Acetolactate. (S)-2-Acetolactate + CO2 <=> 2 Pyruvate (R00226, EC 2.2.1.6). Catalysed by acetolactate synthase I/II/III large subunit: Bfae_18810; acetolactate synthase I/III small subunit: Bfae_18800.
(S)-2-Acetolactate => (R)-2,3-Dihydroxy-3-methylbutanoate. (R)-2,3-Dihydroxy-3-methylbutanoate + NADP+ <=> (S)-2-Acetolactate + NADPH + H+ (R04439, EC 1.1.1.86). Catalysed by ketol-acid reductoisomerase: Bfae_18790.
(R)-2,3-Dihydroxy-3-methylbutanoate => 3-Methyl-2-oxobutanoic acid. (R)-2,3-Dihydroxy-3-methylbutanoate <=> 3-Methyl-2-oxobutanoic acid + H2O (R04441, EC 4.2.1.9). Catalysed by dihydroxy-acid dehydratase: Bfae_18850, Bfae_11990.
Pantetheine => Pantetheine 4'-phosphate. ATP + Pantetheine <=> ADP + Pantetheine 4'-phosphate (R02971, EC 2.7.1.33). Catalysed by type I pantothenate kinase: Bfae_23200.
N-((R)-Pantothenoyl)-L-cysteine => (R)-4'-Phosphopantothenoyl-L-cysteine. ATP + N-((R)-Pantothenoyl)-L-cysteine <=> ADP + (R)-4'-Phosphopantothenoyl-L-cysteine (R04391, EC 2.7.1.33). Catalysed by type I pantothenate kinase: Bfae_23200.

This pathway is Pantothenate and CoA biosynthesis - Brachybacterium faecium.
KEGG pathway bfa00770
Class: Metabolism > Metabolism of cofactors and vitamins

## Modules complete in this genome
Valine/isoleucine biosynthesis, pyruvate => valine / 2-oxobutanoate => isoleucine (M00019)
Coenzyme A biosynthesis, pantothenate => CoA (M00120)
